16bestgem Fragilariopsis cylindrus: palmitoleate biosynthesis I (from (5Z)-dodec-5-enoate)
Organism: Fragilariopsis cylindrus
9 reactions and 19 genes.

reaction | equation | compartment | EC | gene rule | PMID
RXN-10654 | a (5Z)-dodec-5-enoyl-[acp] + a malonyl-[acp] + H+ → a (7Z)-3-oxotetradec-7-enoyl-[acp] + a soluble [acyl-carrier protein] + CO2 | cytosol | - | (FRACYDRAFT_271240) or (FRACYDRAFT_228745) or (FRACYDRAFT_171253) or (FRACYDRAFT_260660) | -
RXN-10655 | a (7Z)-3-oxotetradec-7-enoyl-[acp] + NADPH + H+ → a (3R,7Z)-3-hydroxytetradec-7-enoyl-[acp] + NADP+ | cytosol | - | (FRACYDRAFT_208648) or (FRACYDRAFT_243934) or (FRACYDRAFT_223820) or (FRACYDRAFT_200536 and FRACYDRAFT_209709 and FRACYDRAFT_156363) or (FRACYDRAFT_188091) | -
RXN-10656 | a (3R,7Z)-3-hydroxytetradec-7-enoyl-[acp] → a (2E,7Z)-tetradeca-2,7-dienoyl-[acp] + H2O | cytosol | - | FRACYDRAFT_232938 | -
RXN-10657 | a (2E,7Z)-tetradeca-2,7-dienoyl-[acp] + NADH + H+ → a (7Z)-tetradec-7-enoyl-[acp] + NAD+ | cytosol | - | (FRACYDRAFT_173527) or (FRACYDRAFT_186602) or (FRACYDRAFT_267984 and FRACYDRAFT_248431) or (FRACYDRAFT_180818) or (FRACYDRAFT_271586) | -
RXN-10658 | a (7Z)-tetradec-7-enoyl-[acp] + a malonyl-[acp] + H+ → a (9Z)-3-oxohexadec-9-enoyl-[acp] + a soluble [acyl-carrier protein] + CO2 | cytosol | - | (FRACYDRAFT_228745) or (FRACYDRAFT_271240) or (FRACYDRAFT_171253) or (FRACYDRAFT_260660) | -
RXN-10659 | a (9Z)-3-oxohexadec-9-enoyl-[acp] + NADPH + H+ → a (3R,9Z)-3-hydroxyhexadec-9-enoyl-[acp] + NADP+ | cytosol | - | (FRACYDRAFT_208648) or (FRACYDRAFT_200536 and FRACYDRAFT_209709 and FRACYDRAFT_156363) or (FRACYDRAFT_188091) or (FRACYDRAFT_223820) or (FRACYDRAFT_243934) | -
RXN-10660 | a (3R,9Z)-3-hydroxyhexadec-9-enoyl-[acp] → a (2E,9Z)-hexadeca-2,9-dienoyl-[acp] + H2O | cytosol | - | FRACYDRAFT_232938 | -
RXN-10661 | NADH + a (2E,9Z)-hexadeca-2,9-dienoyl-[acp] + H+ → NAD+ + a palmitoleoyl-[acp] | cytosol | - | (FRACYDRAFT_173527) or (FRACYDRAFT_186602) or (FRACYDRAFT_267984 and FRACYDRAFT_248431) or (FRACYDRAFT_180818) or (FRACYDRAFT_271586) | -
RXN-9550 | a palmitoleoyl-[acp] + H2O → palmitoleate + a soluble [acyl-carrier protein] + H+ | cytosol | - | FRACYDRAFT_235828 | -